Organism: Acipenser ruthenus. Proteins placed by automatic annotation (unreviewed entries).

Sub-pathway: D-glyceraldehyde 3-phosphate and glycerone phosphate from D-glucose
Step 1 of 4: hexokinase (EC 2.7.1.1); glucokinase (EC 2.7.1.2). Genes: EOD39_6050 (A0A444UBW2)
  D-glucose + ATP = D-glucose 6-phosphate + ADP + H(+) [RHEA:17825]
  a D-hexose + ATP = a D-hexose 6-phosphate + ADP + H(+) [RHEA:22740]
Step 1 of 4: hexokinase (EC 2.7.1.1); glucokinase (EC 2.7.1.2). Genes: EOD39_20237 (A0A444UVY8), EOD39_15152 (A0A662YL26), EOD39_13339 (A0A662YP87)
  D-glucose + ATP = D-glucose 6-phosphate + ADP + H(+) [RHEA:17825]
  a D-hexose + ATP = a D-hexose 6-phosphate + ADP + H(+) [RHEA:22740]
  D-fructose + ATP = D-fructose 6-phosphate + ADP + H(+) [RHEA:16125]
Step 2 of 4: glucose-6-phosphate isomerase (EC 5.3.1.9). Genes: Pgi (A8QXL4), pgi (EOD39_6318, A0A444UAI2), pgi (EOD39_6121, A0A444UBL6)
  alpha-D-glucose 6-phosphate = beta-D-fructose 6-phosphate [RHEA:11816]
Step 3 of 4: 6-phosphofructokinase (EC 2.7.1.11). Genes: EOD39_1525 (A0A444UA80), EOD39_19144 (A0A444UYW3), EOD39_19145 (A0A444UYZ5), EOD39_13886 (A0A662YME0), EOD39_10301 (A0A662YVC4)
  beta-D-fructose 6-phosphate + ATP = beta-D-fructose 1,6-bisphosphate + ADP + H(+) [RHEA:16109]
Step 3 of 4: 6-phosphofructokinase (EC 2.7.1.11); non-specific serine/threonine protein kinase (EC 2.7.11.1). Genes: EOD39_9889 (A0A662YU83)
  beta-D-fructose 6-phosphate + ATP = beta-D-fructose 1,6-bisphosphate + ADP + H(+) [RHEA:16109]
  L-seryl-[protein] + ATP = O-phospho-L-seryl-[protein] + ADP + H(+) [RHEA:17989]
  L-threonyl-[protein] + ATP = O-phospho-L-threonyl-[protein] + ADP + H(+) [RHEA:46608]
Step 4 of 4: fructose-bisphosphate aldolase (EC 4.1.2.13). Genes: EOD39_18694 (A0A444V081), EOD39_17979 (A0A444V1Z2)
  beta-D-fructose 1,6-bisphosphate = D-glyceraldehyde 3-phosphate + dihydroxyacetone phosphate [RHEA:14729]

Sub-pathway: D-glyceraldehyde 3-phosphate from glycerone phosphate
Step 1 of 1: triose-phosphate isomerase (EC 5.3.1.1); methylglyoxal synthase (EC 4.2.3.3). Genes: EOD39_14454 (A0A662YKY2)
  D-glyceraldehyde 3-phosphate = dihydroxyacetone phosphate [RHEA:18585]
  dihydroxyacetone phosphate = methylglyoxal + phosphate [RHEA:17937]

Sub-pathway: pyruvate from D-glyceraldehyde 3-phosphate
Step 1 of 5: glyceraldehyde-3-phosphate dehydrogenase (phosphorylating) (EC 1.2.1.12); glyceraldehyde-3-phosphate dehydrogenase (NAD(P)(+)) (phosphorylating) (EC 1.2.1.59). Genes: EOD39_11521 (A0A444UNJ5)
  D-glyceraldehyde 3-phosphate + phosphate + NAD(+) = (2R)-3-phospho-glyceroyl phosphate + NADH + H(+) [RHEA:10300]
  S-nitroso-L-cysteinyl-[GAPDH] + L-cysteinyl-[protein] = L-cysteinyl-[GAPDH] + S-nitroso-L-cysteinyl-[protein] [RHEA:66684]
Step 2 of 5: phosphoglycerate kinase (EC 2.7.2.3). Genes: EOD39_16505 (A0A444V5S9), EOD39_16210 (A0A444V6G9)
  (2R)-3-phosphoglycerate + ATP = (2R)-3-phospho-glyceroyl phosphate + ADP [RHEA:14801]
Step 5 of 5: pyruvate kinase (EC 2.7.1.40). Genes: EOD39_14395 (A0A444UG02), EOD39_15572 (A0A444V7W2)
  pyruvate + ATP = phosphoenolpyruvate + ADP + H(+) [RHEA:18157]

Not placed at a step:
Other members. Genes: EOD39_15011 (A0A662YLD7), EOD39_12896 (A0A662YR18)

Pathway: glycolysis (carbohydrate degradation) in Acipenser ruthenus.
